A KEGG organism pathway
Organism: Neisseria flavescens (Prokaryotes > Bacteria > Betaproteobacteria > Neisseria)
The steps and any description are KEGG's general ones. This genome's genes are matched to them by orthology.

Reaction sequence 1
1. 3-Methyl-2-oxobutanoic acid + Acetyl-CoA => alpha-Isopropylmalate. alpha-Isopropylmalate + CoA <=> Acetyl-CoA + 3-Methyl-2-oxobutanoic acid + H2O (R01213, EC 2.3.3.13). Catalysed by 2-isopropylmalate synthase: FAH67_03575.
2. alpha-Isopropylmalate <=> (2R,3S)-3-Isopropylmalate. alpha-Isopropylmalate <=> 2-Isopropylmaleate + H2O (R03968, EC 4.2.1.33). Catalysed by 3-isopropylmalate/(R)-2-methylmalate dehydratase large subunit: leuC (FAH67_03770); 3-isopropylmalate/(R)-2-methylmalate dehydratase small subunit: leuD (FAH67_03755). Then: (2R,3S)-3-Isopropylmalate <=> 2-Isopropylmaleate + H2O (R04001, EC 4.2.1.33). Catalysed by 3-isopropylmalate/(R)-2-methylmalate dehydratase large subunit: leuC; 3-isopropylmalate/(R)-2-methylmalate dehydratase small subunit: leuD.
3. (2R,3S)-3-Isopropylmalate => 4-Methyl-2-oxopentanoate. (2R,3S)-3-Isopropylmalate + NAD+ <=> (2S)-2-Isopropyl-3-oxosuccinate + NADH + H+ (R04426, EC 1.1.1.85). Catalysed by 3-isopropylmalate dehydrogenase: leuB (FAH67_03740). Then: 4-Methyl-2-oxopentanoate + CO2 <=> (2S)-2-Isopropyl-3-oxosuccinate (R01652). Non-enzymatic.

Reaction sequence 2
1. Pyruvate => (S)-2-Acetolactate. (S)-2-Acetolactate + CO2 <=> 2 Pyruvate (R00226, EC 2.2.1.6). Catalysed by acetolactate synthase I/III small subunit: ilvN (FAH67_00530).
2. (S)-2-Acetolactate <=> 3-Hydroxy-3-methyl-2-oxobutanoic acid (R05071, EC 1.1.1.86). Catalysed by ketol-acid reductoisomerase: ilvC (FAH67_00520).
3. 3-Hydroxy-3-methyl-2-oxobutanoic acid <=> (R)-2,3-Dihydroxy-3-methylbutanoate. (R)-2,3-Dihydroxy-3-methylbutanoate + NADP+ <=> 3-Hydroxy-3-methyl-2-oxobutanoic acid + NADPH + H+ (R04440, EC 1.1.1.86). Catalysed by ketol-acid reductoisomerase: ilvC.
* Alternative to steps 2-3: (S)-2-Acetolactate => (R)-2,3-Dihydroxy-3-methylbutanoate. (R)-2,3-Dihydroxy-3-methylbutanoate + NADP+ <=> (S)-2-Acetolactate + NADPH + H+ (R04439, EC 1.1.1.86). Catalysed by ketol-acid reductoisomerase: ilvC.
4. (R)-2,3-Dihydroxy-3-methylbutanoate => 3-Methyl-2-oxobutanoic acid. (R)-2,3-Dihydroxy-3-methylbutanoate <=> 3-Methyl-2-oxobutanoic acid + H2O (R04441, EC 4.2.1.9). Catalysed by dihydroxy-acid dehydratase: ilvD (FAH67_03195).
5. 3-Methyl-2-oxobutanoic acid => L-Valine. L-Valine + 2-Oxoglutarate <=> 3-Methyl-2-oxobutanoic acid + L-Glutamate (R01214, EC 2.6.1.42). Catalysed by branched-chain amino acid aminotransferase: ilvE (FAH67_00800).
6. New starting compound: 2-Oxobutanoate => (S)-2-Aceto-2-hydroxybutanoate. Pyruvate + 2-Oxobutanoate <=> (S)-2-Aceto-2-hydroxybutanoate + CO2 (R08648, EC 2.2.1.6). Catalysed by acetolactate synthase I/III small subunit: ilvN.
7. (S)-2-Aceto-2-hydroxybutanoate <=> (R)-3-Hydroxy-3-methyl-2-oxopentanoate (R05069, EC 1.1.1.86). Catalysed by ketol-acid reductoisomerase: ilvC.
8. (R)-3-Hydroxy-3-methyl-2-oxopentanoate <=> (R)-2,3-Dihydroxy-3-methylpentanoate. (R)-2,3-Dihydroxy-3-methylpentanoate + NADP+ <=> (R)-3-Hydroxy-3-methyl-2-oxopentanoate + NADPH + H+ (R05068, EC 1.1.1.86). Catalysed by ketol-acid reductoisomerase: ilvC.
9. (R)-2,3-Dihydroxy-3-methylpentanoate => (S)-3-Methyl-2-oxopentanoic acid. (R)-2,3-Dihydroxy-3-methylpentanoate <=> (S)-3-Methyl-2-oxopentanoic acid + H2O (R05070, EC 4.2.1.9). Catalysed by dihydroxy-acid dehydratase: ilvD.
10. (S)-3-Methyl-2-oxopentanoic acid => L-Isoleucine. L-Isoleucine + 2-Oxoglutarate <=> (S)-3-Methyl-2-oxopentanoic acid + L-Glutamate (R02199, EC 2.6.1.42). Catalysed by branched-chain amino acid aminotransferase: ilvE.

Reaction sequence 3 (genes listed for only part of it)
1. Pyruvate => (R)-2-Methylmalate. Reaction R07399. No gene is listed for this step.
2. (R)-2-Methylmalate => 2-Methylmaleate. (R)-2-Methylmalate <=> 2-Methylmaleate + H2O (R03896, EC 4.2.1.35). Catalysed by 3-isopropylmalate/(R)-2-methylmalate dehydratase large subunit: leuC; 3-isopropylmalate/(R)-2-methylmalate dehydratase small subunit: leuD.
3. 2-Methylmaleate => D-erythro-3-Methylmalate. 2-Methylmaleate + H2O <=> D-erythro-3-Methylmalate (R03898, EC 4.2.1.35). Catalysed by 3-isopropylmalate/(R)-2-methylmalate dehydratase large subunit: leuC; 3-isopropylmalate/(R)-2-methylmalate dehydratase small subunit: leuD.
4. D-erythro-3-Methylmalate => 2-Oxobutanoate. 2-Oxobutanoate + CO2 + NADH + H+ <=> D-erythro-3-Methylmalate + NAD+ (R00994, EC 1.1.1.85). Catalysed by 3-isopropylmalate dehydrogenase: leuB.

Further reactions
* L-Threonine => 2-Oxobutanoate. L-Threonine <=> 2-Oxobutanoate + Ammonia (R00996, EC 4.3.1.19). Catalysed by threonine dehydratase: ilvA (FAH67_04085).
* 3-Methyl-2-oxobutanoic acid <=> L-Valine. L-Valine + Pyruvate <=> 3-Methyl-2-oxobutanoic acid + L-Alanine (R01215, EC 2.6.1.66). Catalysed by valine--pyruvate aminotransferase: FAH67_10800; alanine-synthesizing transaminase: FAH67_05190.
* L-Leucine <=> 4-Methyl-2-oxopentanoate. L-Leucine + 2-Oxoglutarate <=> 4-Methyl-2-oxopentanoate + L-Glutamate (R01090, EC 2.6.1.42). Catalysed by branched-chain amino acid aminotransferase: ilvE.

The pathway described above: Valine, leucine and isoleucine biosynthesis - Neisseria flavescens
KEGG pathway nfv00290
Class: Metabolism > Amino acid metabolism

Modules complete in this genome
* Leucine biosynthesis, 2-oxoisovalerate => 2-oxoisocaproate (M00432)
